A KEGG organism pathway
Organism: Aeromonas dhakensis (Prokaryotes > Bacteria > other Gammaproteobacteria > Aeromonas)
The steps and any description are KEGG's general ones. This genome's genes are matched to them by orthology.

[Reaction sequence 1 (genes listed for only part of it)]
1. Palmitoyl-CoA => trans-Hexadec-2-enoyl-CoA. Palmitoyl-CoA + FAD <=> trans-Hexadec-2-enoyl-CoA + FADH2 (R01279, EC 1.3.99.-). Catalysed by acyl-CoA dehydrogenase: fadE (CK627_18215), CK627_19470.
2. trans-Hexadec-2-enoyl-CoA <=> (S)-3-Hydroxyhexadecanoyl-CoA. (S)-3-Hydroxyhexadecanoyl-CoA <=> trans-Hexadec-2-enoyl-CoA + H2O (R04738, EC 4.2.1.17). Catalysed by 3-hydroxyacyl-CoA dehydrogenase / enoyl-CoA hydratase / 3-hydroxybutyryl-CoA epimerase: fadJ (CK627_14555); 3-hydroxyacyl-CoA dehydrogenase / enoyl-CoA hydratase / 3-hydroxybutyryl-CoA epimerase / enoyl-CoA isomerase: fadB (CK627_04445).
3. (S)-3-Hydroxyhexadecanoyl-CoA <=> 3-Oxopalmitoyl-CoA. (S)-3-Hydroxyhexadecanoyl-CoA + NAD+ <=> 3-Oxopalmitoyl-CoA + NADH + H+ (R04737, EC 1.1.1.35). Catalysed by 3-hydroxyacyl-CoA dehydrogenase / enoyl-CoA hydratase / 3-hydroxybutyryl-CoA epimerase: fadJ; 3-hydroxyacyl-CoA dehydrogenase / enoyl-CoA hydratase / 3-hydroxybutyryl-CoA epimerase / enoyl-CoA isomerase: fadB.
4. 3-Oxopalmitoyl-CoA <=> Tetradecanoyl-CoA + Acetyl-CoA. Tetradecanoyl-CoA + Acetyl-CoA <=> CoA + 3-Oxopalmitoyl-CoA (R03991, EC 2.3.1.16). Catalysed by acetyl-CoA acyltransferase: CK627_04440, fadI (CK627_14550).
5. Tetradecanoyl-CoA => trans-Tetradec-2-enoyl-CoA. Tetradecanoyl-CoA + FAD <=> trans-Tetradec-2-enoyl-CoA + FADH2 (R03990, EC 1.3.99.-). Catalysed by acyl-CoA dehydrogenase: fadE, CK627_19470.
6. trans-Tetradec-2-enoyl-CoA <=> (S)-3-Hydroxytetradecanoyl-CoA. (S)-3-Hydroxytetradecanoyl-CoA <=> trans-Tetradec-2-enoyl-CoA + H2O (R04740, EC 4.2.1.17). Catalysed by 3-hydroxyacyl-CoA dehydrogenase / enoyl-CoA hydratase / 3-hydroxybutyryl-CoA epimerase: fadJ; 3-hydroxyacyl-CoA dehydrogenase / enoyl-CoA hydratase / 3-hydroxybutyryl-CoA epimerase / enoyl-CoA isomerase: fadB.
7. (S)-3-Hydroxytetradecanoyl-CoA <=> 3-Oxotetradecanoyl-CoA. (S)-3-Hydroxytetradecanoyl-CoA + NAD+ <=> 3-Oxotetradecanoyl-CoA + NADH (R04739, EC 1.1.1.35). Catalysed by 3-hydroxyacyl-CoA dehydrogenase / enoyl-CoA hydratase / 3-hydroxybutyryl-CoA epimerase: fadJ; 3-hydroxyacyl-CoA dehydrogenase / enoyl-CoA hydratase / 3-hydroxybutyryl-CoA epimerase / enoyl-CoA isomerase: fadB.
8. 3-Oxotetradecanoyl-CoA <=> Lauroyl-CoA + Acetyl-CoA. Lauroyl-CoA + Acetyl-CoA <=> CoA + 3-Oxotetradecanoyl-CoA (R03858, EC 2.3.1.16). Catalysed by acetyl-CoA acyltransferase: CK627_04440, fadI.
9. Lauroyl-CoA => 2-trans-Dodecenoyl-CoA. Lauroyl-CoA + FAD <=> 2-trans-Dodecenoyl-CoA + FADH2 (R03857, EC 1.3.99.-). Catalysed by acyl-CoA dehydrogenase: fadE, CK627_19470.
10. 2-trans-Dodecenoyl-CoA <=> (S)-3-Hydroxydodecanoyl-CoA. (S)-3-Hydroxydodecanoyl-CoA <=> 2-trans-Dodecenoyl-CoA + H2O (R04170, EC 4.2.1.17). Catalysed by 3-hydroxyacyl-CoA dehydrogenase / enoyl-CoA hydratase / 3-hydroxybutyryl-CoA epimerase: fadJ; 3-hydroxyacyl-CoA dehydrogenase / enoyl-CoA hydratase / 3-hydroxybutyryl-CoA epimerase / enoyl-CoA isomerase: fadB.
11. (S)-3-Hydroxydodecanoyl-CoA <=> 3-Oxododecanoyl-CoA. (S)-3-Hydroxydodecanoyl-CoA + NAD+ <=> 3-Oxododecanoyl-CoA + NADH + H+ (R04741, EC 1.1.1.35). Catalysed by 3-hydroxyacyl-CoA dehydrogenase / enoyl-CoA hydratase / 3-hydroxybutyryl-CoA epimerase: fadJ; 3-hydroxyacyl-CoA dehydrogenase / enoyl-CoA hydratase / 3-hydroxybutyryl-CoA epimerase / enoyl-CoA isomerase: fadB.
12. 3-Oxododecanoyl-CoA <=> Decanoyl-CoA + Acetyl-CoA. Decanoyl-CoA + Acetyl-CoA <=> CoA + 3-Oxododecanoyl-CoA (R04742, EC 2.3.1.16). Catalysed by acetyl-CoA acyltransferase: CK627_04440, fadI.
13. Decanoyl-CoA => trans-Dec-2-enoyl-CoA. Decanoyl-CoA + FAD <=> trans-Dec-2-enoyl-CoA + FADH2 (R04754, EC 1.3.99.-). Catalysed by acyl-CoA dehydrogenase: fadE, CK627_19470.
14. trans-Dec-2-enoyl-CoA <=> (S)-Hydroxydecanoyl-CoA. (S)-Hydroxydecanoyl-CoA <=> trans-Dec-2-enoyl-CoA + H2O (R04744, EC 4.2.1.17). Catalysed by 3-hydroxyacyl-CoA dehydrogenase / enoyl-CoA hydratase / 3-hydroxybutyryl-CoA epimerase: fadJ; 3-hydroxyacyl-CoA dehydrogenase / enoyl-CoA hydratase / 3-hydroxybutyryl-CoA epimerase / enoyl-CoA isomerase: fadB.
15. (S)-Hydroxydecanoyl-CoA <=> 3-Oxodecanoyl-CoA. Reaction R04743. No gene is listed for this step.
16. 3-Oxodecanoyl-CoA <=> Octanoyl-CoA + Acetyl-CoA. Octanoyl-CoA + Acetyl-CoA <=> CoA + 3-Oxodecanoyl-CoA (R03778, EC 2.3.1.16). Catalysed by acetyl-CoA acyltransferase: CK627_04440, fadI.
17. Octanoyl-CoA => trans-Oct-2-enoyl-CoA. Octanoyl-CoA + FAD <=> trans-Oct-2-enoyl-CoA + FADH2 (R03777, EC 1.3.99.-). Catalysed by acyl-CoA dehydrogenase: fadE, CK627_19470.
18. trans-Oct-2-enoyl-CoA <=> (S)-3-Hydroxyoctanoyl-CoA. (S)-3-Hydroxyoctanoyl-CoA <=> trans-Oct-2-enoyl-CoA + H2O (R04746, EC 4.2.1.17). Catalysed by 3-hydroxyacyl-CoA dehydrogenase / enoyl-CoA hydratase / 3-hydroxybutyryl-CoA epimerase: fadJ; 3-hydroxyacyl-CoA dehydrogenase / enoyl-CoA hydratase / 3-hydroxybutyryl-CoA epimerase / enoyl-CoA isomerase: fadB.
19. (S)-3-Hydroxyoctanoyl-CoA <=> 3-Oxooctanoyl-CoA. (S)-3-Hydroxyoctanoyl-CoA + NAD+ <=> 3-Oxooctanoyl-CoA + NADH + H+ (R04745, EC 1.1.1.35). Catalysed by 3-hydroxyacyl-CoA dehydrogenase / enoyl-CoA hydratase / 3-hydroxybutyryl-CoA epimerase: fadJ; 3-hydroxyacyl-CoA dehydrogenase / enoyl-CoA hydratase / 3-hydroxybutyryl-CoA epimerase / enoyl-CoA isomerase: fadB.
20. 3-Oxooctanoyl-CoA <=> Hexanoyl-CoA + Acetyl-CoA. Hexanoyl-CoA + Acetyl-CoA <=> CoA + 3-Oxooctanoyl-CoA (R04747, EC 2.3.1.16). Catalysed by acetyl-CoA acyltransferase: CK627_04440, fadI.
21. Hexanoyl-CoA => trans-Hex-2-enoyl-CoA. Hexanoyl-CoA + FAD <=> trans-Hex-2-enoyl-CoA + FADH2 (R04751, EC 1.3.99.-). Catalysed by acyl-CoA dehydrogenase: fadE, CK627_19470.
22. trans-Hex-2-enoyl-CoA <=> (S)-Hydroxyhexanoyl-CoA. (S)-Hydroxyhexanoyl-CoA <=> trans-Hex-2-enoyl-CoA + H2O (R04749, EC 4.2.1.17). Catalysed by 3-hydroxyacyl-CoA dehydrogenase / enoyl-CoA hydratase / 3-hydroxybutyryl-CoA epimerase: fadJ; 3-hydroxyacyl-CoA dehydrogenase / enoyl-CoA hydratase / 3-hydroxybutyryl-CoA epimerase / enoyl-CoA isomerase: fadB.
23. (S)-Hydroxyhexanoyl-CoA <=> 3-Oxohexanoyl-CoA. (S)-Hydroxyhexanoyl-CoA + NAD+ <=> 3-Oxohexanoyl-CoA + NADH + H+ (R04748, EC 1.1.1.35). Catalysed by 3-hydroxyacyl-CoA dehydrogenase / enoyl-CoA hydratase / 3-hydroxybutyryl-CoA epimerase: fadJ; 3-hydroxyacyl-CoA dehydrogenase / enoyl-CoA hydratase / 3-hydroxybutyryl-CoA epimerase / enoyl-CoA isomerase: fadB.
24. 3-Oxohexanoyl-CoA <=> Butanoyl-CoA + Acetyl-CoA. Acetyl-CoA + Butanoyl-CoA <=> CoA + 3-Oxohexanoyl-CoA (R01177, EC 2.3.1.16, 2.3.1.9). Catalysed by acetyl-CoA C-acetyltransferase: CK627_14490; acetyl-CoA acyltransferase: CK627_04440, fadI.
25. Butanoyl-CoA => Crotonoyl-CoA. Butanoyl-CoA + FAD <=> FADH2 + Crotonoyl-CoA (R01175, EC 1.3.99.-). Catalysed by acyl-CoA dehydrogenase: fadE, CK627_19470.
26. Crotonoyl-CoA <=> (S)-3-Hydroxybutanoyl-CoA. (S)-3-Hydroxybutanoyl-CoA <=> Crotonoyl-CoA + H2O (R03026, EC 4.2.1.17). Catalysed by 3-hydroxyacyl-CoA dehydrogenase / enoyl-CoA hydratase / 3-hydroxybutyryl-CoA epimerase: fadJ; 3-hydroxyacyl-CoA dehydrogenase / enoyl-CoA hydratase / 3-hydroxybutyryl-CoA epimerase / enoyl-CoA isomerase: fadB.
27. (S)-3-Hydroxybutanoyl-CoA <=> Acetoacetyl-CoA. (S)-3-Hydroxybutanoyl-CoA + NAD+ <=> Acetoacetyl-CoA + NADH + H+ (R01975, EC 1.1.1.35). Catalysed by 3-hydroxyacyl-CoA dehydrogenase / enoyl-CoA hydratase / 3-hydroxybutyryl-CoA epimerase: fadJ; 3-hydroxyacyl-CoA dehydrogenase / enoyl-CoA hydratase / 3-hydroxybutyryl-CoA epimerase / enoyl-CoA isomerase: fadB.
28. Acetoacetyl-CoA <=> Acetyl-CoA. 2 Acetyl-CoA <=> CoA + Acetoacetyl-CoA (R00238, EC 2.3.1.16, 2.3.1.9). Catalysed by acetyl-CoA C-acetyltransferase: CK627_14490; acetyl-CoA acyltransferase: CK627_04440, fadI.

[Further reactions]
* Hexadecanoic acid <=> Palmitoyl-CoA. ATP + Hexadecanoic acid + CoA <=> AMP + Palmitoyl-CoA + Diphosphate (R01280, EC 6.2.1.3). Catalysed by long-chain-fatty-acid---CoA ligase: CK627_07485, CK627_14795, CK627_16545.
* (S)-3-Hydroxybutanoyl-CoA <=> (R)-3-Hydroxybutanoyl-CoA (R03276, EC 5.1.2.3). Catalysed by 3-hydroxyacyl-CoA dehydrogenase / enoyl-CoA hydratase / 3-hydroxybutyryl-CoA epimerase: fadJ; 3-hydroxyacyl-CoA dehydrogenase / enoyl-CoA hydratase / 3-hydroxybutyryl-CoA epimerase / enoyl-CoA isomerase: fadB.
* Glutaryl-CoA => Crotonoyl-CoA. Glutaryl-CoA + FAD <=> FADH2 + Crotonoyl-CoA + CO2 (R02487, EC 1.3.8.6). Catalysed by glutaryl-CoA dehydrogenase: CK627_19920.
* cis,cis-3,6-Dodecadienoyl-CoA <=> trans,cis-Lauro-2,6-dienoyl-CoA (R04756, EC 5.3.3.8). Catalysed by 3-hydroxyacyl-CoA dehydrogenase / enoyl-CoA hydratase / 3-hydroxybutyryl-CoA epimerase / enoyl-CoA isomerase: fadB.
* Primary alcohol <=> Aldehyde. Primary alcohol + NAD+ <=> Aldehyde + NADH + H+ (R00623, EC 1.1.1.1). Catalysed by S-(hydroxymethyl)glutathione dehydrogenase / alcohol dehydrogenase: CK627_04835; acetaldehyde dehydrogenase / alcohol dehydrogenase: CK627_12985; alcohol dehydrogenase: CK627_18785.

Name of this pathway: Fatty acid degradation - Aeromonas dhakensis
KEGG pathway adh00071
Class: Metabolism > Lipid metabolism

[Modules complete in this genome]
* beta-Oxidation, acyl-CoA synthesis (M00086)
* beta-Oxidation (M00087)
